Cell cycle organisation > cytokinesis > endoplasmic reticulum (ER) reorganisation > ER-associated protein (Reticulon)
Avicennia marina, MapMan bin assignment (PLAZA 5.0)

Identifier: 13.4.5.1
Parent bin: Cell cycle organisation > cytokinesis > endoplasmic reticulum (ER) reorganisation

Genes assigned to this bin (18):
MSTRG.11947 MSTRG.20867 MSTRG.27743 MSTRG.25641 MSTRG.69 MSTRG.27067 MSTRG.2217 MSTRG.8374 MSTRG.8483 MSTRG.10233 MSTRG.20185 MSTRG.8693 MSTRG.5602 MSTRG.14107 MSTRG.13553 MSTRG.5343 MSTRG.17301 MSTRG.4517
